Organism: Daucus carota
Source: MapMan bin assignment (PLAZA 5.0)

Genes assigned to this bin (1):
- DCAR_016389

MapMan bin: Nucleotide metabolism > deoxynucleotides > catabolism > dCMP deaminase
Identifier: 6.3.3.1
Parent bin: Nucleotide metabolism > deoxynucleotides > catabolism
